1,6-anhydro-N-acetylmuramate degradation in Pseudohalioglobus sediminis

Class: Amino-sugar metabolism. Proteins placed by automatic annotation (unreviewed entries).

Member: anhydro-N-acetylmuramic acid kinase (EC 2.7.1.170). Genes: anmK (F0M18_11200, A0A5B0WYI9)
  1,6-anhydro-N-acetyl-beta-muramate + ATP + H2O = N-acetyl-D-muramate 6-phosphate + ADP + H(+) [RHEA:24952]
